Phospholipid metabolism in Dyadobacter fermentans DSM 18053

Class: Lipid metabolism. Proteins placed by automatic annotation (unreviewed entries).

Member: acyl phosphate:glycerol-3-phosphate acyltransferase (EC 2.3.1.275). Genes: plsY (Dfer_3740, C6VWB3)
  an acyl phosphate + sn-glycerol 3-phosphate = a 1-acyl-sn-glycero-3-phosphate + phosphate [RHEA:34075]
Member: phosphate acyltransferase (EC 2.3.1.274). Genes: plsX (Dfer_4152, C6W028)
  a fatty acyl-[ACP] + phosphate = an acyl phosphate + holo-[ACP] [RHEA:42292]
